Folate Metabolism in Dolichospermum circinale AWQC310F
Subsystem of EMBL GEMs Dolichospermum circinale AWQC310F, a genome-scale metabolic model of Dolichospermum circinale AWQC310F. It holds 12 reactions and 13 genes.
The model file names no subsystems; reactions are grouped by the subsystem or pathway that their identifiers have in BiGG, VMH, KEGG or MetaCyc, so a group may be only a fragment of its pathway.

1. Alkaline phosphatase  Dihydroneopterin, EC 3.1.3.1
   2-Amino-4-hydroxy-6-(erythro-1,2,3-trihydroxypropyl)dihydropteridine triphosphate + 3 H2O => Dihydroneopterin + 2 H+ + 3 Phosphate  (cytosol)
   Genes: WP_081677542.1

2. Glycolaldehyde dehydrogenase, EC 1.2.1.21
   Glycolaldehyde + H2O + NAD+ => Glycolate + 2 H+ + NADH  (cytosol)
   Genes: WP_028082482.1 or WP_028083267.1

3. 2-amino-4-hydroxy-6-hydroxymethyldihydropteridine diphosphokinase
   ATP + 2 Amino 4 hydroxy 6 hydroxymethyl 7 8 dihydropteridine => AMP + H+ + 2 Amino 4 hydroxy 6 hydroxymethyl 7 8 dihydropteridine diphosphate  (cytosol)
   Genes: WP_051289726.1

4. Dihydropteroate synthase, EC 2.5.1.15
   4-Aminobenzoate + 2 Amino 4 hydroxy 6 hydroxymethyl 7 8 dihydropteridine diphosphate => Dihydropteroate + Diphosphate  (cytosol)
   Genes: WP_028084943.1 or WP_051289726.1

5. Aminomethyltransferase, EC 2.1.2.10
   5-Formyltetrahydrofolate + H+ => H2O + 5,10-Methenyltetrahydrofolate  (cytosol)
   Genes: WP_028082781.1 or WP_028084855.1

6. Methenyltetrahydrofolate cyclohydrolase, EC 3.5.4.9
   H2O + 5,10-Methenyltetrahydrofolate <=> 10-Formyltetrahydrofolate + H+  (cytosol)
   Genes: WP_028085286.1

7. Formyltetrahydrofolate deformylase, EC 3.5.1.10
   10-Formyltetrahydrofolate + H2O => Formate + H+ + 5,6,7,8-Tetrahydrofolate  (cytosol)
   Genes: WP_028082129.1

8. Glycine Cleavage System, EC 2.1.2.10
   Glycine + NAD+ + 5,6,7,8-Tetrahydrofolate => CO2 + 5,10-Methylenetetrahydrofolate + NADH + Ammonium  (cytosol)
   Genes: WP_028082780.1 and WP_028082781.1 and WP_028083847.1 and WP_028085350.1

9. Methylenetetrahydrofolate dehydrogenase (NADP), EC 1.5.1.5
   5,10-Methylenetetrahydrofolate + NADP+ <=> 5,10-Methenyltetrahydrofolate + NADPH  (cytosol)
   Genes: WP_028085286.1

10. Tetrahydrofolate aminomethyltransferase, EC 2.1.2.10
   H2O + 5,10-Methenyltetrahydrofolate => 5-Formyltetrahydrofolate + H+  (cytosol)

11. Methylenetetrahydrofolate dehydrogenase  NAD, EC 1.5.1.15
   5,10-Methylenetetrahydrofolate + NAD+ => 5,10-Methenyltetrahydrofolate + NADH  (cytosol)

12. 5 10 methylenetetrahydrofolatereductase  NADPH, EC 1.5.1.20
   2 H+ + 5,10-Methylenetetrahydrofolate + NADPH => 5-Methyltetrahydrofolate + NADP+  (cytosol)
   Genes: WP_028082399.1